Organism: Pseudodesulfovibrio senegalensis. Proteins placed by automatic annotation (unreviewed entries).

Sub-pathway: L-cysteine from L-serine
Step 2 of 2: cysteine synthase (EC 2.5.1.47). Genes: cysK (F8A88_11790, A0A6N6N357), F8A88_03005 (A0A6N6N4T8)
  O-acetyl-L-serine + hydrogen sulfide = L-cysteine + acetate [RHEA:14829]

Pathway: L-cysteine biosynthesis (amino-acid biosynthesis) in Pseudodesulfovibrio senegalensis.
